AMP biosynthesis via de novo pathway in Pararobbsia silviterrae

Class: Purine metabolism. Proteins placed by automatic annotation (unreviewed entries).

Sub-pathway: AMP from IMP
Step 1 of 2: adenylosuccinate synthase (EC 6.3.4.4). Genes: purA (D7S86_24610, A0A494XEU3), purA (D7S86_13155, A0A494XWC8)
  IMP + L-aspartate + GTP = N(6)-(1,2-dicarboxyethyl)-AMP + GDP + phosphate + 2 H(+) [RHEA:15753]
Step 2 of 2: adenylosuccinate lyase (EC 4.3.2.2). Genes: D7S86_21540 (A0A494XFE3)
  N(6)-(1,2-dicarboxyethyl)-AMP = fumarate + AMP [RHEA:16853]
  (2S)-2-[5-amino-1-(5-phospho-beta-D-ribosyl)imidazole-4-carboxamido]succinate = 5-amino-1-(5-phospho-beta-D-ribosyl)imidazole-4-carboxamide + fumarate [RHEA:23920]
